Pathway: Arginine biosynthesis - Natranaeroarchaeum sulfidigenes
KEGG pathway hara00220
Organism: Natranaeroarchaeum sulfidigenes (Prokaryotes > Archaea > Methanobacteriota > Natranaeroarchaeum)
Derived from the reference map by orthology, which does not show that the pathway is active here.
Class: Metabolism > Amino acid metabolism

[Ornithine biosynthesis, mediated by LysW, glutamate => ornithine (module M00763, complete in this genome)]
1. L-Glutamate => LysW-L-glutamate. L-Glutamate + alpha-Aminoadipate carrier protein LysW + ATP <=> LysW-L-glutamate + ADP + Orthophosphate (R10929, EC 6.3.2.60). Catalysed by glutamate---[amino group carrier protein] ligase: rimK3 (AArcS_3061).
2. LysW-L-glutamate => LysW-L-glutamyl 5-phosphate. LysW-L-glutamate + ATP <=> LysW-L-glutamyl 5-phosphate + ADP (R10930, EC 2.7.2.19). Catalysed by [amino group carrier protein]-L-2-aminoadipate/L-glutamate 6-kinase: argB (AArcS_3063).
3. LysW-L-glutamyl 5-phosphate => LysW-L-glutamate 5-semialdehyde. LysW-L-glutamyl 5-phosphate + NADPH + H+ <=> LysW-L-glutamate 5-semialdehyde + NADP+ + Orthophosphate (R10931, EC 1.2.1.106). Catalysed by [amino group carrier protein]-6-phospho-L-2-aminoadipate/5-phospho-L-glutamate reductase: argC (AArcS_3062).
4. LysW-L-glutamate 5-semialdehyde => LysW-L-ornithine. LysW-L-glutamate 5-semialdehyde + L-Glutamate <=> LysW-L-ornithine + 2-Oxoglutarate (R10932, EC 2.6.1.-). Catalysed by [amino-group carrier protein]-gamma-(L-lysyl/L-ornithyl)-L-glutamate aminotransferase: argD (AArcS_3064).
5. LysW-L-ornithine => L-Ornithine. LysW-L-ornithine + H2O <=> L-Ornithine + alpha-Aminoadipate carrier protein LysW (R10933, EC 3.5.1.132). Catalysed by [amino group carrier protein]-lysine/ornithine hydrolase: argE2 (AArcS_3065).

[Arginine biosynthesis, ornithine => arginine (module M00844, complete in this genome)]
1. Carbamoyl phosphate + L-Ornithine => L-Citrulline. Carbamoyl phosphate + L-Ornithine <=> Orthophosphate + L-Citrulline (R01398, EC 2.1.3.3). Catalysed by ornithine carbamoyltransferase: argF (AArcS_3066).
2. L-Citrulline + L-Aspartate => N-(L-Arginino)succinate. ATP + L-Citrulline + L-Aspartate <=> AMP + Diphosphate + N-(L-Arginino)succinate (R01954, EC 6.3.4.5). Catalysed by argininosuccinate synthase: argG (AArcS_3058).
3. N-(L-Arginino)succinate => L-Arginine + Fumarate. N-(L-Arginino)succinate <=> Fumarate + L-Arginine (R01086, EC 4.3.2.1). Catalysed by argininosuccinate lyase: argH (AArcS_3059).

[Ornithine-ammonia cycle (module M00978, partly present)]
1. Ammonia => L-Glutamine. ATP + L-Glutamate + Ammonia <=> ADP + Orthophosphate + L-Glutamine (R00253, EC 6.3.1.2). Catalysed by glutamine synthetase: glnA (AArcS_2911).
2. L-Glutamine => Carbamoyl phosphate. 2 ATP + L-Glutamine + HCO3- + H2O <=> 2 ADP + Orthophosphate + L-Glutamate + Carbamoyl phosphate (R00575, EC 6.3.5.5). Catalysed by carbamoyl-phosphate synthase large subunit: carB (AArcS_2959); carbamoyl-phosphate synthase small subunit: carA (AArcS_2967).
3. Carbamoyl phosphate => L-Citrulline. Reaction R01398 (argF), as in step 1 of module M00844.
4. L-Citrulline => N-(L-Arginino)succinate. Reaction R01954 (argG), as in step 2 of module M00844.
5. N-(L-Arginino)succinate => L-Arginine. Reaction R01086 (argH), as in step 3 of module M00844.
6. L-Arginine => CO2 + Ammonia. Reaction R13308. No gene is listed for this step.

[Further reactions]
- L-Arginine => L-Ornithine + Urea. L-Arginine + H2O <=> L-Ornithine + Urea (R00551, EC 3.5.3.1). Catalysed by arginase: speB4 (AArcS_1449).
- L-Glutamate <=> Ammonia. L-Glutamate + NAD+ + H2O <=> 2-Oxoglutarate + Ammonia + NADH + H+ (R00243, EC 1.4.1.3). Catalysed by glutamate dehydrogenase (NAD(P)+): gdhA (AArcS_1535), gdhA2 (AArcS_2018).
- L-Glutamate <=> Ammonia. L-Glutamate + NADP+ + H2O <=> 2-Oxoglutarate + Ammonia + NADPH + H+ (R00248, EC 1.4.1.3). Catalysed by glutamate dehydrogenase (NAD(P)+): gdhA, gdhA2.
- L-Arginine <=> L-Citrulline. 2 L-Arginine + 3 Reduced flavodoxin + 4 Oxygen <=> 2 L-Citrulline + 2 Nitric oxide + 3 Oxidized flavodoxin + 4 H2O (R11711, EC 1.14.14.47). Catalysed by nitric-oxide synthase, bacterial: AArcS_0612.
- L-Glutamine => Ammonia. L-Glutamine + H2O <=> L-Glutamate + Ammonia (R00256, EC 3.5.1.2, 6.3.5.5). Catalysed by carbamoyl-phosphate synthase large subunit: carB; carbamoyl-phosphate synthase small subunit: carA; phosphoribosylformylglycinamidine synthase subunit PurQ / glutaminase: purL2 (AArcS_1181).
- Urea => Ammonia + HCO3-. Urea + 2 H2O <=> HCO3- + 2 Ammonia (R13420, EC 3.5.1.5). Catalysed by urease subunit alpha: ureC (AArcS_0575); urease subunit beta: ureB (AArcS_0576); urease subunit gamma: ureA (AArcS_0574).
- 2-Oxoglutarate => L-Glutamate. L-Aspartate + 2-Oxoglutarate <=> Oxaloacetate + L-Glutamate (R00355, EC 2.6.1.1). Catalysed by aspartate aminotransferase: AArcS_1929, AArcS_2243.

[Other genes on the map]
- lysW (AArcS_3060): Lysine biosynthesis protein LysW [K05826]

[Modules complete in this genome]
- Ornithine biosynthesis, mediated by LysW, glutamate => ornithine (M00763)
- Arginine biosynthesis, ornithine => arginine (M00844)
